beta-Lactam resistance - Paragemmobacter aquarius
KEGG pathway geh01501
Organism: Paragemmobacter aquarius (Prokaryotes > Bacteria > Alphaproteobacteria > Paragemmobacter)
Genes are placed on KEGG's reference pathway by orthology. The organism may not use every step.
Class: Human Diseases > Drug resistance: antimicrobial

The beta-lactam antibiotics are the most widely used group of antibiotics, which exert their effect by interfering with the structural crosslinking of peptidoglycans in bacterial cell walls. Over the past decades, a rapid increase in the number of beta-lactam-resistant clinical isolates is observed. Bacterial resistance to beta-lactam antibiotics can be achieved by any of the following strategies: producing inactivating enzymes called beta-lactamases, altering the beta-lactam targets of penicillin-binding proteins (PBPs), reducing transport of beta-lactams into the periplasmic space via changes in porins, and using the mechanisms for exclusion of beta-lactams by way of efflux pumps. Resistance may result from intrinsic properties of organisms, through gene mutations, and through plasmid- and transposon-specified genes.

Interactions and regulation (reference wiring, genes placed by orthology)
* Key: -> activation, -| inhibition, => induced expression, =| repressed expression, --- binding, -+- dissociation, ..> indirect effect, -/- lost interaction, ... state change.
* UDPMurNAc(oyl-L-Ala-D-gamma-Glu-L-Lys-D-Ala-D-Ala) -| HYN69_15095 [ampR]
* HYN69_07925 [nagZ] -| HYN69_15095 [ampR] (indirect effect)
* HYN69_16565 [ompU]/HYN69_16570 [ompU]/HYN69_01835 [ompU] -> beta-Lactam antibiotics
* beta-Lactam antibiotics -| HYN69_07720 [mrcA]; mrdA; HYN69_04380 [ftsI]; the complex of HYN69_06910 [acrB] + HYN69_06915 [acrA] + HYN69_05585 [tolC]

Genes
* HYN69_16565: porin [K08720]
* HYN69_16570: porin [K08720]
* HYN69_01835: hypothetical protein [K08720]
* HYN69_07925: beta-N-acetylhexosaminidase [K01207; EC 3.2.1.52]
* HYN69_15095: LysR family transcriptional regulator [K17850]
* HYN69_06915: efflux transporter periplasmic adaptor subunit [K03585]
* HYN69_06910: multidrug efflux protein [K18138]
* HYN69_05585: transporter [K12340]
* HYN69_07720: penicillin-binding protein [K05366; EC 2.4.99.28, 3.4.16.4]
* mrdA (HYN69_13735): penicillin-binding protein 2 [K05515; EC 3.4.16.4]
* HYN69_04380: cell division protein FtsI [K03587; EC 3.4.16.4]
